External stimuli response > symbiont > symbiosis signalling pathway
Elaeis guineensis, MapMan bin assignment (PLAZA 5.0)

Identifier: 26.10.1
Parent bin: External stimuli response > symbiont
Child terms with annotated genes: External stimuli response > symbiont > symbiosis signalling pathway > symbiosis factor (VAPYRIN) (1); External stimuli response > symbiont > symbiosis signalling pathway > infection-specific kinase (RINRK) (2); External stimuli response > symbiont > symbiosis signalling pathway > calcium cation channel (DMI1/Pollux/Castor) (6); External stimuli response > symbiont > symbiosis signalling pathway > CCaMK-IPD3 kinase complex (2); External stimuli response > symbiont > symbiosis signalling pathway > NSP1-NSP2 nodulation initiation complex (4); External stimuli response > symbiont > symbiosis signalling pathway > transcription factor (NIN) (7); External stimuli response > symbiont > symbiosis signalling pathway > ubiquitin E3 ligase (CERBERUS/LIN) (2)

External stimuli response > symbiont > symbiosis signalling pathway > symbiosis factor (VAPYRIN) (1):
p5.00_sc00753_p0002

External stimuli response > symbiont > symbiosis signalling pathway > infection-specific kinase (RINRK) (2):
p5.00_sc00005_p0129, p5.00_sc00238_p0017

External stimuli response > symbiont > symbiosis signalling pathway > calcium cation channel (DMI1/Pollux/Castor) (6):
p5.00_sc17037_p0001, p5.00_sc06072_p0001, p5.00_sc00145_p0027, p5.00_sc00060_p0066, p5.00_sc00146_p0023, p5.00_sc00145_p0026

External stimuli response > symbiont > symbiosis signalling pathway > CCaMK-IPD3 kinase complex (2):
- p5.00_sc00003_p0434
- p5.00_sc00081_p0006

External stimuli response > symbiont > symbiosis signalling pathway > NSP1-NSP2 nodulation initiation complex (4):
- p5.00_sc00001_p0871
- p5.00_sc00031_p0117
- p5.00_sc00036_p0078
- p5.00_sc00133_p0014

External stimuli response > symbiont > symbiosis signalling pathway > transcription factor (NIN) (7):
- p5.00_sc00006_p0139
- p5.00_sc00014_p0182
- p5.00_sc00034_p0119
- p5.00_sc00060_p0071
- p5.00_sc00098_p0011
- p5.00_sc00001_p0495
- p5.00_sc00028_p0117

External stimuli response > symbiont > symbiosis signalling pathway > ubiquitin E3 ligase (CERBERUS/LIN) (2):
- p5.00_sc00075_p0139
- p5.00_sc00001_p0423
